A KEGG organism pathway
Organism: Arsenophonus endosymbiont of Aphis craccivora (Prokaryotes > Bacteria > Enterobacteria > Arsenophonus)
Genes are placed on KEGG's reference pathway by orthology. The organism may not use every step.

Reaction sequence 1 (genes listed for only part of it)
(1) GTP => Formamidopyrimidine nucleoside triphosphate. GTP + H2O <=> Formamidopyrimidine nucleoside triphosphate (R00428, EC 3.5.4.16). Catalysed by GTP cyclohydrolase IA: folE (E3U36_10410).
(2) Formamidopyrimidine nucleoside triphosphate => 2,5-Diaminopyrimidine nucleoside triphosphate. Formamidopyrimidine nucleoside triphosphate + H2O <=> 2,5-Diaminopyrimidine nucleoside triphosphate + Formate (R05046, EC 3.5.4.16). Catalysed by GTP cyclohydrolase IA: folE.
(3) 2,5-Diaminopyrimidine nucleoside triphosphate <=> 2,5-Diamino-6-(5'-triphosphoryl-3',4'-trihydroxy-2'-oxopentyl)-amino-4-oxopyrimidine (R05048, EC 3.5.4.16). Catalysed by GTP cyclohydrolase IA: folE.
(4) 2,5-Diamino-6-(5'-triphosphoryl-3',4'-trihydroxy-2'-oxopentyl)-amino-4-oxopyrimidine => 7,8-Dihydroneopterin 3'-triphosphate. 7,8-Dihydroneopterin 3'-triphosphate + H2O <=> 2,5-Diamino-6-(5'-triphosphoryl-3',4'-trihydroxy-2'-oxopentyl)-amino-4-oxopyrimidine (R04639, EC 3.5.4.16). Catalysed by GTP cyclohydrolase IA: folE.
(5) 7,8-Dihydroneopterin 3'-triphosphate => Dihydroneopterin phosphate. 7,8-Dihydroneopterin 3'-triphosphate + H2O <=> Dihydroneopterin phosphate + Diphosphate (R04638, EC 3.6.1.67). Catalysed by dihydroneopterin triphosphate diphosphatase: nudB (E3U36_03335).
(6) Dihydroneopterin phosphate => 7,8-Dihydroneopterin. Reaction R04621. No gene is listed for this step.
(7) 7,8-Dihydroneopterin => 6-(Hydroxymethyl)-7,8-dihydropterin. 7,8-Dihydroneopterin <=> Glycolaldehyde + 6-(Hydroxymethyl)-7,8-dihydropterin (R03504, EC 4.1.2.25). Catalysed by 7,8-dihydroneopterin aldolase/epimerase/oxygenase: folB (E3U36_03060).
(8) 6-(Hydroxymethyl)-7,8-dihydropterin => 6-Hydroxymethyl-7,8-dihydropterin diphosphate. ATP + 6-(Hydroxymethyl)-7,8-dihydropterin <=> AMP + 6-Hydroxymethyl-7,8-dihydropterin diphosphate (R03503, EC 2.7.6.3). Catalysed by 2-amino-4-hydroxy-6-hydroxymethyldihydropteridine diphosphokinase: folK (E3U36_11540).
(9) From the product of step 7: 6-(Hydroxymethyl)-7,8-dihydropterin => Dihydropteroate. 6-(Hydroxymethyl)-7,8-dihydropterin + 4-Aminobenzoate <=> Dihydropteroate + H2O (R03066, EC 2.5.1.15). Catalysed by dihydropteroate synthase: folP (E3U36_05065).
(10) From the product of step 8: 6-Hydroxymethyl-7,8-dihydropterin diphosphate => Dihydropteroate. 6-Hydroxymethyl-7,8-dihydropterin diphosphate + 4-Aminobenzoate <=> Diphosphate + Dihydropteroate (R03067, EC 2.5.1.15). Catalysed by dihydropteroate synthase: folP.
(11) Dihydropteroate => Dihydrofolate. ATP + Dihydropteroate + L-Glutamate <=> ADP + Orthophosphate + Dihydrofolate (R02237, EC 6.3.2.12, 6.3.2.17). Catalysed by dihydrofolate synthase / folylpolyglutamate synthase: folC (E3U36_08240).
(12) Dihydrofolate <=> Tetrahydrofolate. Tetrahydrofolate + NAD+ <=> Dihydrofolate + NADH + H+ (R00936, EC 1.5.1.3). Catalysed by dihydrofolate reductase: folA (E3U36_08405). Alternatively: Tetrahydrofolate + NADP+ <=> Dihydrofolate + NADPH + H+ (R00939, EC 1.5.1.3). Catalysed by dihydrofolate reductase: folA.

Further reactions
- GTP => 2,5-Diamino-6-(5-phospho-D-ribosylamino)pyrimidin-4(3H)-one. GTP + 4 H2O <=> Formate + 2,5-Diamino-6-(5-phospho-D-ribosylamino)pyrimidin-4(3H)-one + 2 Orthophosphate (R00425, EC 3.5.4.25). Catalysed by GTP cyclohydrolase II: ribA (E3U36_07780).
- 7-Cyano-7-carbaguanine => 7-Aminomethyl-7-carbaguanine. 7-Aminomethyl-7-carbaguanine + 2 NADP+ <=> 7-Cyano-7-carbaguanine + 2 NADPH + 2 H+ (R07605, EC 1.7.1.13). Catalysed by 7-cyano-7-deazaguanine reductase: queF (E3U36_11665).
- (8S)-3',8-Cyclo-7,8-dihydroguanosine 5'-triphosphate => Precursor Z. (8S)-3',8-Cyclo-7,8-dihydroguanosine 5'-triphosphate + H2O <=> Precursor Z + Diphosphate (R11372, EC 4.6.1.17). Catalysed by cyclic pyranopterin monophosphate synthase: moaC (E3U36_10525).
- Molybdopterin => Adenylated molybdopterin. ATP + Molybdopterin <=> Diphosphate + Adenylated molybdopterin (R09726, EC 2.7.7.75). Catalysed by molybdopterin adenylyltransferase: E3U36_01585.
- Adenylated molybdopterin => Molybdoenzyme molybdenum cofactor. Adenylated molybdopterin + Molybdate <=> Molybdoenzyme molybdenum cofactor + AMP + H2O (R09735, EC 2.10.1.1). Catalysed by molybdopterin molybdotransferase: moeA (E3U36_10425).
- 7,8-Dihydroneopterin => 7,8-Dihydroxanthopterin. 7,8-Dihydroneopterin + Oxygen <=> 7,8-Dihydroxanthopterin + Formate + Glycolaldehyde (R11037, EC 1.13.11.81). Catalysed by 7,8-dihydroneopterin aldolase/epimerase/oxygenase: folB.
- 7,8-Dihydroneopterin <=> 7,8-Dihydromonapterin (R11073, EC 5.1.99.8). Catalysed by 7,8-dihydroneopterin aldolase/epimerase/oxygenase: folB.
- Dihydrofolate <=> Folate. Dihydrofolate + NAD+ <=> Folate + NADH + H+ (R02235, EC 1.5.1.3). Catalysed by dihydrofolate reductase: folA.
- Folate => Tetrahydrofolate. Tetrahydrofolate + 2 NAD+ <=> Folate + 2 NADH + 2 H+ (R00937, EC 1.5.1.3). Catalysed by dihydrofolate reductase: folA.
- Tetrahydrofolate <=> THF-L-glutamate. ATP + Tetrahydrofolate + L-Glutamate <=> ADP + Orthophosphate + THF-L-glutamate (R00942, EC 6.3.2.17). Catalysed by dihydrofolate synthase / folylpolyglutamate synthase: folC.
- Folate => Tetrahydrofolate. Tetrahydrofolate + 2 NADP+ <=> Folate + 2 NADPH + 2 H+ (R00940, EC 1.5.1.3). Catalysed by dihydrofolate reductase: folA.
- Dihydrofolate <=> Folate. Dihydrofolate + NADP+ <=> Folate + NADPH + H+ (R02236, EC 1.5.1.3). Catalysed by dihydrofolate reductase: folA.
- 7,8-Dihydrobiopterin => Tetrahydrobiopterin. Tetrahydrobiopterin + NADP+ <=> 7,8-Dihydrobiopterin + NADPH + H+ (R11765, EC 1.5.1.3). Catalysed by dihydrofolate reductase: folA.
- Chorismate => 4-Amino-4-deoxychorismate. Chorismate + L-Glutamine <=> 4-Amino-4-deoxychorismate + L-Glutamate (R01716, EC 2.6.1.85). Catalysed by para-aminobenzoate synthetase component II: E3U36_09020; para-aminobenzoate synthetase component I: pabB (E3U36_06410).
- 4-Amino-4-deoxychorismate => 4-Aminobenzoate. 4-Amino-4-deoxychorismate <=> 4-Aminobenzoate + Pyruvate (R05553, EC 4.1.3.38). Catalysed by 4-amino-4-deoxychorismate lyase: pabC (E3U36_04715).
- THF-polyglutamate <=> THF-polyglutamate. ATP + THF-polyglutamate(n) + L-Glutamate <=> ADP + Orthophosphate + THF-polyglutamate(n+1) (R04241, EC 6.3.2.17). Catalysed by dihydrofolate synthase / folylpolyglutamate synthase: folC.

Compounds on the reference map, across all species
GTP; Tetrahydrofolate; 5-Phospho-alpha-D-ribose 1-diphosphate; 4-Hydroxybenzoate; Chorismate; Glycolaldehyde; Dihydrobiopterin; Tetrahydrobiopterin; Dihydrofolate; Folate; 4-Aminobenzoate; Sepiapterin; Dihydropteroate; 5,6,7,8-Tetrahydromethanopterin; 6-(Hydroxymethyl)-7,8-dihydropterin; 2,5-Diamino-6-(5-phospho-D-ribosylamino)pyrimidin-4(3H)-one; Pyrimidodiazepine; 7,8-Dihydrobiopterin; THF-polyglutamate; 6-Pyruvoyltetrahydropterin; 6-Lactoyl-5,6,7,8-tetrahydropterin; 6-Hydroxymethyl-7,8-dihydropterin diphosphate; 7,8-Dihydroneopterin; 7,8-Dihydroneopterin 3'-triphosphate; Formamidopyrimidine nucleoside triphosphate; 2,5-Diaminopyrimidine nucleoside triphosphate; Molybdopterin; Dihydroneopterin phosphate; Neopterin; 7,8-Dihydromethanopterin; 2,5-Diamino-6-(5'-triphosphoryl-3',4'-trihydroxy-2'-oxopentyl)-amino-4-oxopyrimidine; Biopterin; THF-L-glutamate; 4-Amino-4-deoxychorismate; 4a-Hydroxytetrahydrobiopterin; 7-Cyano-7-carbaguanine; 7-Aminomethyl-7-carbaguanine; Molybdoenzyme molybdenum cofactor; Precursor Z; Tetrahydrosarcinapterin; Adenylated molybdopterin; Guanylyl molybdenum cofactor; 6-Carboxy-5,6,7,8-tetrahydropterin; 7-Carboxy-7-carbaguanine; L-threo-Tetrahydrobiopterin; 4-(beta-D-Ribofuranosyl)aniline 5'-phosphate; N-[(7,8-Dihydropterin-6-yl)methyl]-4-(beta-D-ribofuranosyl)aniline 5'-phosphate; 7,8-Dihydroneopterin 2'-phosphate; 7,8-Dihydroneopterin 2',3'-cyclic phosphate; 5,6,7,8-Tetrahydromonapterin; 7,8-Dihydromonapterin; 7,8-Dihydroxanthopterin; 7,8-Dihydromonapterin 3'-triphosphate; 4-(beta-D-Ribofuranosyl)phenol 5'-phosphate; (8S)-3',8-Cyclo-7,8-dihydroguanosine 5'-triphosphate; Cytidylyl molybdenum cofactor; Thio-molybdenum cofactor; 6-(1'-Hydroxy-2'-oxopropyl)-tetrahydropterin

The pathway described above: Folate biosynthesis - Arsenophonus endosymbiont of Aphis craccivora
KEGG pathway aed00790
Class: Metabolism > Metabolism of cofactors and vitamins

Modules complete in this genome
- Tetrahydrofolate biosynthesis, GTP => THF (M00126)

Related pathways
- Purine metabolism; Benzoate degradation; Phenylalanine, tyrosine and tryptophan biosynthesis; One carbon pool by folate; Methane metabolism
